L-tryptophan biosynthesis in Blastomonas natatoria

Class: Amino-acid biosynthesis. Proteins placed by automatic annotation (unreviewed entries).

Sub-pathway: L-tryptophan from chorismate
Step 2 of 5: anthranilate phosphoribosyltransferase (EC 2.4.2.18). Genes: trpD (C7451_12116, A0A2V3UPZ1)
  N-(5-phospho-beta-D-ribosyl)anthranilate + diphosphate = 5-phospho-alpha-D-ribose 1-diphosphate + anthranilate [RHEA:11768]
Step 3 of 5: phosphoribosylanthranilate isomerase (EC 5.3.1.24). Genes: trpF (C7451_11025, A0A2V3UXA3)
  N-(5-phospho-beta-D-ribosyl)anthranilate = 1-(2-carboxyphenylamino)-1-deoxy-D-ribulose 5-phosphate [RHEA:21540]
Step 4 of 5: indole-3-glycerol-phosphate synthase (EC 4.1.1.48). Genes: trpC (C7451_12117, A0A2V3UNN4)
  1-(2-carboxyphenylamino)-1-deoxy-D-ribulose 5-phosphate + H(+) = (1S,2R)-1-C-(indol-3-yl)glycerol 3-phosphate + CO2 + H2O [RHEA:23476]
Step 5 of 5: tryptophan synthase (EC 4.2.1.20). Genes: trpA (C7451_11028, A0A2V3UWQ5), trpB (C7451_11026, A0A2V3V9A5)
  (1S,2R)-1-C-(indol-3-yl)glycerol 3-phosphate + L-serine = D-glyceraldehyde 3-phosphate + L-tryptophan + H2O [RHEA:10532]
